Gut microbiome atlas model msp_1245: Glycerophospholipid metabolism
Organism: Parvimonas sp. KA00067 (metagenomic species pangenome msp_1245)
10 reactions.
The model file names no subsystems; reactions are grouped by the subsystem or pathway that their identifiers have in BiGG, VMH, KEGG or MetaCyc, so a group may be only a fragment of its pathway.

reaction | equation | compartment | EC | gene rule | PMID
sn-Glycero-3-phosphocholine glycerophosphohydrolase | H2O + Glycerophosphocholine -> Glycerol-3-phosphate + Choline | cytosol | 3.1.4.2, 3.1.4.46 | - | -
sn-Glycerol-3-phosphate:(acceptor) 2-oxidoreductase | FAD + Glycerol-3-phosphate <-> Glycerone-phosphate + FADH2 | cytosol | 1.1.99.5 | - | -
sn-Glycerol-3-phosphate:NAD+ 2-oxidoreductase | NADH + H+ + Glycerone-phosphate -> NAD + Glycerol-3-phosphate | cytosol | 1.1.1.8, 1.1.1.94, 1.1.1.261 | - | -
CDPdiacylglycerol:sn-glycerol-3-phosphate 3-phosphatidyltransferase | Glycerol-3-phosphate + CDP-diacylglycerol -> CMP + Phosphatidylglycerophosphate | cytosol | 2.7.8.5 | - | -
sn-Glycero-3-phosphoethanolamine glycerophosphohydrolase | H2O + Glycerophosphoethanolamine -> Glycerol-3-phosphate + Aminoethanol | cytosol | 3.1.4.2, 3.1.4.46 | - | -
CTP:phosphatidate cytidyltransferase | CTP + 1,2-diacyl-sn-glycerol 3-phosphate <-> PPi + CDP-diacylglycerol | cytosol | 2.7.7.41 | - | -
cardiolipin synthase | 2 Phosphatidylglycerol <-> Glycerol + Cardiolipin | cytosol | 2.7.8.- | - | -
S-Adenosyl-L-methionine:ethanolamine-phosphate N-methyltransferase | S-Adenosyl-L-methionine + Phosphoethanolamine -> S-Adenosyl-homocysteine + H+ + N-Methylethanolamine phosphate | cytosol | 2.1.1.103 | - | -
S-Adenosyl-L-methionine:phosphodimethylethanolamine | S-Adenosyl-homocysteine + H+ + Phosphocholine -> S-Adenosyl-L-methionine + Phosphodimethylethanolamine | cytosol | 2.1.1.103 | - | -
S-Adenosyl-L-methionine:methylethanolamine phosphate | S-Adenosyl-L-methionine + N-Methylethanolamine phosphate -> S-Adenosyl-homocysteine + H+ + Phosphodimethylethanolamine | cytosol | 2.1.1.103 | - | -